# Cell wall organisation > callose > callose synthase

Organism: Ananas comosus
Source: MapMan bin assignment (PLAZA 5.0)

Genes assigned to this bin (10):
Aco029462, Aco004336, Aco016665, Aco011556, Aco016487, Aco025277, Aco016666, Aco009206, Aco020877, LOC109717682

Identifier: 21.7.1
Parent bin: Cell wall organisation > callose
